EMBL GEMs Enterovibrio norvegicus DSM 15893: Transport, Inner Membrane (part 2 of 2)
Organism: Enterovibrio norvegicus DSM 15893
203 reactions and 130 genes.
The model file names no subsystems; reactions are grouped by the subsystem or pathway that their identifiers have in BiGG, VMH, KEGG or MetaCyc, so a group may be only a fragment of its pathway.

reaction | equation | compartment | EC | gene rule | PMID
LALADGLUtpp: L-alanyl-D-glutamate transport in via proton symport (periplasm) | L-alanine-D-glutamate [periplasm] + H+ [periplasm] -> L-alanine-D-glutamate [cytosol] + H+ [cytosol] | several | - | BM082_RS20395 | -
LALALGLUtpp: L-alanyl-L-glutamate transport in via proton symport (periplasm) | L-alanine-L-glutamate [periplasm] + H+ [periplasm] -> L-alanine-L-glutamate [cytosol] + H+ [cytosol] | several | - | BM082_RS20395 | -
LCTSt3ipp: Lactose transport via proton aniport (periplasm) | Lactose [cytosol] + H+ [periplasm] -> H+ [cytosol] + Lactose [periplasm] | several | - | BM082_RS16440 | -
LEUabcpp: L-leucine transport via ABC system (periplasm) | ATP [cytosol] + H2O [cytosol] + L-Leucine [periplasm] -> ADP [cytosol] + H+ [cytosol] + L-Leucine [cytosol] + Phosphate [cytosol] | several | - | BM082_RS17800 and BM082_RS17805 and BM082_RS17795 and BM082_RS17790 | -
LEUt2rpp: L-leucine reversible transport via proton symport (periplasm) | H+ [periplasm] + L-Leucine [periplasm] <-> H+ [cytosol] + L-Leucine [cytosol] | several | - | brnQ | -
L_LACt2rpp: L-lactate reversible transport via proton symport (periplasm) | H+ [periplasm] + L-Lactate [periplasm] <-> H+ [cytosol] + L-Lactate [cytosol] | several | - | BM082_RS04900 | -
MALt2_3pp: Malate transport via proton symport (3 H) (periplasm) | 3 H+ [periplasm] + L-Malate [periplasm] -> 3 H+ [cytosol] + L-Malate [cytosol] | several | - | BM082_RS00175 or BM082_RS18050 or BM082_RS21890 | -
MANGLYCptspp: 2-O-alpha-mannosyl-D-glycerate transport via PEP:Pyr PTS (periplasm) | Phosphoenolpyruvate [cytosol] + 2(alpha-D-Mannosyl)-D-glycerate [periplasm] -> 2(alpha-D-Mannosyl-6-phosphate)-D-glycerate [cytosol] + Pyruvate [cytosol] | several | - | (BM082_RS16640 and ptsI and ptsN) or (BM082_RS16640 and ptsI and BM082_RS16665) | -
MELIBt2pp: Melibiose transport in via symport (periplasm) | H+ [periplasm] + Melibiose [periplasm] -> H+ [cytosol] + Melibiose [cytosol] | several | - | - | -
MEOHtrpp: Methanol reversible transport via diffusion (periplasm) | Methanol [periplasm] <-> Methanol [cytosol] | several | - | none (spontaneous) | -
METabcpp: L-methionine transport via ABC system (periplasm) | ATP [cytosol] + H2O [cytosol] + L-Methionine [periplasm] -> ADP [cytosol] + H+ [cytosol] + L-Methionine [cytosol] + Phosphate [cytosol] | several | - | (metN and BM082_RS16055) or (metN and BM082_RS16055 and metQ) or (BM082_RS17800 and BM082_RS17805 and BM082_RS17795 and BM082_RS17790) | -
MSO3abcpp: Methanesulfonate transport via ABC system (periplasm) | ATP [cytosol] + H2O [cytosol] + Methanesulfonate [periplasm] -> ADP [cytosol] + H+ [cytosol] + Methanesulfonate [cytosol] + Phosphate [cytosol] | several | - | - | -
N2trpp: Nitrogen exchange, diffusion (periplasm) | Nitrogen [periplasm] <-> Nitrogen [cytosol] | several | - | - | -
NACtpp: Nicotinic acid uptake (periplasm) | Nicotinate [periplasm] -> Nicotinate [cytosol] | several | - | - | -
NH4t4pp: Ammonium transport out via K+ antiport (periplasm) | Potassium [cytosol] + Ammonium [periplasm] -> Ammonium [cytosol] + Potassium [periplasm] | several | - | BM082_RS14670 | -
NMNPtpp: NMN permease (periplasm) | NMN [periplasm] -> NMN [cytosol] | several | - | - | -
OAAt2_2pp: Oxaloacetate transport via proton symport 2 H  periplasm | 2 H+ [periplasm] + Oxaloacetate [periplasm] -> 2 H+ [cytosol] + Oxaloacetate [cytosol] | several | - | - | -
PA120abcpp: Phosphatidate transport via ABC system (n-C12:0, periplasm) | ATP [cytosol] + H2O [cytosol] + 1,2-didodecanoyl-sn-glycerol 3-phosphate [cytosol] -> ADP [cytosol] + H+ [cytosol] + Phosphate [cytosol] + 1,2-didodecanoyl-sn-glycerol 3-phosphate [periplasm] | several | - | BM082_RS15200 or msbA | -
PA140abcpp: Phosphatidate transport via ABC system (n-C14:0, periplasm) | ATP [cytosol] + H2O [cytosol] + 1,2-ditetradecanoyl-sn-glycerol 3-phosphate [cytosol] -> ADP [cytosol] + H+ [cytosol] + Phosphate [cytosol] + 1,2-ditetradecanoyl-sn-glycerol 3-phosphate [periplasm] | several | - | BM082_RS15200 or msbA | -
PA141abcpp: Phosphatidate transport via ABC system (n-C14:1, periplasm) | ATP [cytosol] + H2O [cytosol] + 1,2-ditetradec-7-enoyl-sn-glycerol 3-phosphate [cytosol] -> ADP [cytosol] + H+ [cytosol] + Phosphate [cytosol] + 1,2-ditetradec-7-enoyl-sn-glycerol 3-phosphate [periplasm] | several | - | BM082_RS15200 or msbA | -
PA160abcpp: Phosphatidate transport via ABC system (n-C16:0, periplasm) | ATP [cytosol] + H2O [cytosol] + 1,2-dihexadecanoyl-sn-glycerol 3-phosphate [cytosol] -> ADP [cytosol] + H+ [cytosol] + Phosphate [cytosol] + 1,2-dihexadecanoyl-sn-glycerol 3-phosphate [periplasm] | several | - | BM082_RS15200 or msbA | -
PA161abcpp: Phosphatidate transport via ABC system (n-C16:1, periplasm) | ATP [cytosol] + H2O [cytosol] + 1,2-dihexadec-9-enoyl-sn-glycerol 3-phosphate [cytosol] -> ADP [cytosol] + H+ [cytosol] + Phosphate [cytosol] + 1,2-dihexadec-9-enoyl-sn-glycerol 3-phosphate [periplasm] | several | - | BM082_RS15200 or msbA | -
PA180abcpp: Phosphatidate transport via ABC system (n-C18:0, periplasm) | ATP [cytosol] + H2O [cytosol] + 1,2-dioctadecanoyl-sn-glycerol 3-phosphate [cytosol] -> ADP [cytosol] + H+ [cytosol] + Phosphate [cytosol] + 1,2-dioctadecanoyl-sn-glycerol 3-phosphate [periplasm] | several | - | BM082_RS15200 or msbA | -
PA181abcpp: Phosphatidate transport via ABC system (n-C18:1, periplasm) | ATP [cytosol] + H2O [cytosol] + 1,2-dioctadec-11-enoyl-sn-glycerol 3-phosphate [cytosol] -> ADP [cytosol] + H+ [cytosol] + Phosphate [cytosol] + 1,2-dioctadec-11-enoyl-sn-glycerol 3-phosphate [periplasm] | several | - | BM082_RS15200 or msbA | -
PACt3: Phenylacetic acid transport via sodium symport MSF | Sodium [periplasm] + Phenylacetic acid [periplasm] <-> Sodium [cytosol] + Phenylacetic acid [cytosol] | several | - | - | -
PE120abcpp: Phosphatidylethanolamine transport via ABC system (n-C12:0, periplasm) | ATP [cytosol] + H2O [cytosol] + Phosphatidylethanolamine (didodecanoyl, n-C12:0) [cytosol] -> ADP [cytosol] + H+ [cytosol] + Phosphate [cytosol] + Phosphatidylethanolamine (didodecanoyl, n-C12:0) [periplasm] | several | - | BM082_RS08245 or BM082_RS15200 or msbA | -
PE140abcpp: Phosphatidylethanolamine transport via ABC system (n-C14:0, periplasm) | ATP [cytosol] + H2O [cytosol] + Phosphatidylethanolamine (ditetradecanoyl, n-C14:0) [cytosol] -> ADP [cytosol] + H+ [cytosol] + Phosphate [cytosol] + Phosphatidylethanolamine (ditetradecanoyl, n-C14:0) [periplasm] | several | - | BM082_RS15200 or msbA | -
PE141abcpp: Phosphatidylethanolamine transport via ABC system (n-C14:1, periplasm) | ATP [cytosol] + H2O [cytosol] + Phosphatidylethanolamine (ditetradec-7-enoyl, n-C14:1) [cytosol] -> ADP [cytosol] + H+ [cytosol] + Phosphate [cytosol] + Phosphatidylethanolamine (ditetradec-7-enoyl, n-C14:1) [periplasm] | several | - | BM082_RS15200 or msbA | -
PE160abcpp: Phosphatidylethanolamine transport via ABC system (n-C16:0, periplasm) | ATP [cytosol] + H2O [cytosol] + Phosphatidylethanolamine (dihexadecanoyl, n-C16:0) [cytosol] -> ADP [cytosol] + H+ [cytosol] + Phosphate [cytosol] + Phosphatidylethanolamine (dihexadecanoyl, n-C16:0) [periplasm] | several | - | BM082_RS08245 or BM082_RS15200 or msbA | -
PE161abcpp: Phosphatidylethanolamine transport via ABC system (n-C16:1, periplasm) | ATP [cytosol] + H2O [cytosol] + Phosphatidylethanolamine (dihexadec-9enoyl, n-C16:1) [cytosol] -> ADP [cytosol] + H+ [cytosol] + Phosphate [cytosol] + Phosphatidylethanolamine (dihexadec-9enoyl, n-C16:1) [periplasm] | several | - | BM082_RS08245 or BM082_RS15200 or msbA | -
PE180abcpp: Phosphatidylethanolamine transport via ABC system (n-C18:0, periplasm) | ATP [cytosol] + H2O [cytosol] + Phosphatidylethanolamine (dioctadecanoyl, n-C18:0) [cytosol] -> ADP [cytosol] + H+ [cytosol] + Phosphate [cytosol] + Phosphatidylethanolamine (dioctadecanoyl, n-C18:0) [periplasm] | several | - | BM082_RS08245 or BM082_RS15200 or msbA | -
PE181abcpp: Phosphatidylethanolamine transport via ABC system (n-C18:1, periplasm) | ATP [cytosol] + H2O [cytosol] + Phosphatidylethanolamine (dioctadec-11-enoyl, n-C18:1) [cytosol] -> ADP [cytosol] + H+ [cytosol] + Phosphate [cytosol] + Phosphatidylethanolamine (dioctadec-11-enoyl, n-C18:1) [periplasm] | several | - | BM082_RS08245 or BM082_RS15200 or msbA | -
PG120abcpp: Phosphatidylglycerol transport via ABC system (n-C12:0, periplasm) | ATP [cytosol] + H2O [cytosol] + Phosphatidylglycerol (didodecanoyl, n-C12:0) [cytosol] -> ADP [cytosol] + H+ [cytosol] + Phosphate [cytosol] + Phosphatidylglycerol (didodecanoyl, n-C12:0) [periplasm] | several | - | BM082_RS15200 or msbA | -
PG140abcpp: Phosphatidylglycerol transport via ABC system (n-C14:0, periplasm) | ATP [cytosol] + H2O [cytosol] + Phosphatidylglycerol (ditetradecanoyl, n-C14:0) [cytosol] -> ADP [cytosol] + H+ [cytosol] + Phosphate [cytosol] + Phosphatidylglycerol (ditetradecanoyl, n-C14:0) [periplasm] | several | - | BM082_RS15200 or msbA | -
PG141abcpp: Phosphatidylglycerol transport via ABC system (n-C14:1, periplasm) | ATP [cytosol] + H2O [cytosol] + Phosphatidylglycerol (ditetradec-7-enoyl, n-C14:1) [cytosol] -> ADP [cytosol] + H+ [cytosol] + Phosphate [cytosol] + Phosphatidylglycerol (ditetradec-7-enoyl, n-C14:1) [periplasm] | several | - | BM082_RS15200 or msbA | -
PG160abcpp: Phosphatidylglycerol transport via ABC system (n-C16:0, periplasm) | ATP [cytosol] + H2O [cytosol] + Phosphatidylglycerol (dihexadecanoyl, n-C16:0) [cytosol] -> ADP [cytosol] + H+ [cytosol] + Phosphate [cytosol] + Phosphatidylglycerol (dihexadecanoyl, n-C16:0) [periplasm] | several | - | BM082_RS15200 or msbA | -
PG161abcpp: Phosphatidylglycerol transport via ABC system (n-C16:1, periplasm) | ATP [cytosol] + H2O [cytosol] + Phosphatidylglycerol (dihexadec-9-enoyl, n-C16:1) [cytosol] -> ADP [cytosol] + H+ [cytosol] + Phosphate [cytosol] + Phosphatidylglycerol (dihexadec-9-enoyl, n-C16:1) [periplasm] | several | - | BM082_RS15200 or msbA | -
PG180abcpp: Phosphatidylglycerol transport via ABC system (n-C18:0, periplasm) | ATP [cytosol] + H2O [cytosol] + Phosphatidylglycerol (dioctadecanoyl, n-C18:0) [cytosol] -> ADP [cytosol] + H+ [cytosol] + Phosphate [cytosol] + Phosphatidylglycerol (dioctadecanoyl, n-C18:0) [periplasm] | several | - | BM082_RS15200 or msbA | -
PG181abcpp: Phosphatidylglycerol transport via ABC system (n-C18:1, periplasm) | ATP [cytosol] + H2O [cytosol] + Phosphatidylglycerol (dioctadec-11-enoyl, n-C18:1) [cytosol] -> ADP [cytosol] + H+ [cytosol] + Phosphate [cytosol] + Phosphatidylglycerol (dioctadec-11-enoyl, n-C18:1) [periplasm] | several | - | BM082_RS15200 or msbA | -
PGP120abcpp: Phosphatidylglycerophosphate transport via ABC system (n-C12:0, periplasm) | ATP [cytosol] + H2O [cytosol] + Phosphatidylglycerophosphate (didodecanoyl, n-C12:0) [cytosol] -> ADP [cytosol] + H+ [cytosol] + Phosphate [cytosol] + Phosphatidylglycerophosphate (didodecanoyl, n-C12:0) [periplasm] | several | - | BM082_RS08245 or BM082_RS15200 or msbA | -
PGP140abcpp: Phosphatidylglycerophosphate transport via ABC system (n-C14:0, periplasm) | ATP [cytosol] + H2O [cytosol] + Phosphatidylglycerophosphate (ditetradecanoyl, n-C14:0) [cytosol] -> ADP [cytosol] + H+ [cytosol] + Phosphate [cytosol] + Phosphatidylglycerophosphate (ditetradecanoyl, n-C14:0) [periplasm] | several | - | BM082_RS15200 or msbA | -
PGP141abcpp: Phosphatidylglycerophosphate transport via ABC system (n-C14:1, periplasm) | ATP [cytosol] + H2O [cytosol] + Phosphatidylglycerophosphate (ditetradec-7-enoyl, n-C14:1) [cytosol] -> ADP [cytosol] + H+ [cytosol] + Phosphate [cytosol] + Phosphatidylglycerophosphate (ditetradec-7-enoyl, n-C14:1) [periplasm] | several | - | BM082_RS15200 or msbA | -
PGP160abcpp: Phosphatidylglycerophosphate transport via ABC system (n-C16:0, periplasm) | ATP [cytosol] + H2O [cytosol] + Phosphatidylglycerophosphate (dihexadecanoyl, n-C16:0) [cytosol] -> ADP [cytosol] + H+ [cytosol] + Phosphate [cytosol] + Phosphatidylglycerophosphate (dihexadecanoyl, n-C16:0) [periplasm] | several | - | BM082_RS08245 or BM082_RS15200 or msbA | -
PGP161abcpp: Phosphatidylglycerophosphate transport via ABC system (n-C16:1, periplasm) | ATP [cytosol] + H2O [cytosol] + Phosphatidylglycerophosphate (dihexadec-9-enoyl, n-C16:1) [cytosol] -> ADP [cytosol] + H+ [cytosol] + Phosphate [cytosol] + Phosphatidylglycerophosphate (dihexadec-9-enoyl, n-C16:1) [periplasm] | several | - | BM082_RS08245 or BM082_RS15200 or msbA | -
PGP180abcpp: Phosphatidylglycerophosphate transport via ABC system (n-C18:0, periplasm) | ATP [cytosol] + H2O [cytosol] + Phosphatidylglycerophosphate (dioctadecanoyl, n-C18:0) [cytosol] -> ADP [cytosol] + H+ [cytosol] + Phosphate [cytosol] + Phosphatidylglycerophosphate (dioctadecanoyl, n-C18:0) [periplasm] | several | - | BM082_RS08245 or BM082_RS15200 or msbA | -
PGP181abcpp: Phosphatidylglycerophosphate transport via ABC system (n-C18:1, periplasm) | ATP [cytosol] + H2O [cytosol] + Phosphatidylglycerophosphate (dioctadec-11-enoyl, n-C18:1) [cytosol] -> ADP [cytosol] + H+ [cytosol] + Phosphate [cytosol] + Phosphatidylglycerophosphate (dioctadec-11-enoyl, n-C18:1) [periplasm] | several | - | BM082_RS08245 or BM082_RS15200 or msbA | -
PNTOt4pp: Pantothenate sodium symporter (periplasm) | Sodium [periplasm] + (R)-Pantothenate [periplasm] -> Sodium [cytosol] + (R)-Pantothenate [cytosol] | several | - | panF | -
PPAt2pp: H+/Propionate symporter (periplasm) | H+ [periplasm] + Propionate (n-C3:0) [periplasm] -> H+ [cytosol] + Propionate (n-C3:0) [cytosol] | several | - | BM082_RS18070 | -
PPAt4pp: Na+/Propionate symporter (periplasm) | Sodium [periplasm] + Propionate (n-C3:0) [periplasm] -> Sodium [cytosol] + Propionate (n-C3:0) [cytosol] | several | - | putP or BM082_RS18070 | -
PPPNt2rpp: 3-phenylpropionate transport via proton symport, reversible (periplasm) | H+ [periplasm] + Phenylpropanoate [periplasm] <-> H+ [cytosol] + Phenylpropanoate [cytosol] | several | - | BM082_RS18090 | -
PROabcpp: L-proline transport via ABC system (periplasm) | ATP [cytosol] + H2O [cytosol] + L-Proline [periplasm] -> ADP [cytosol] + H+ [cytosol] + Phosphate [cytosol] + L-Proline [cytosol] | several | - | (WP_017010677.1 and choW and choV) or (BM082_RS17800 and BM082_RS17805 and BM082_RS17795 and BM082_RS17790) | -
PROGLYabcpp: L-Prolinylglycine (Pro-Gly) transport via ABC system (periplasm) | ATP [cytosol] + H2O [cytosol] + L-Prolinylglycine [periplasm] -> ADP [cytosol] + H+ [cytosol] + Phosphate [cytosol] + L-Prolinylglycine [cytosol] | several | - | (BM082_RS06135 and sapC and sapA and BM082_RS12595 and BM082_RS12605) or (sapC and sapA and WP_035014884.1 and BM082_RS12595 and BM082_RS12605) | -
PROt4pp: Na+/Proline-L symporter (periplasm) | Sodium [periplasm] + L-Proline [periplasm] -> Sodium [cytosol] + L-Proline [cytosol] | several | - | putP | -
PTRCabcpp: Putrescine transport via ABC system (periplasm) | ATP [cytosol] + H2O [cytosol] + Putrescine [periplasm] -> ADP [cytosol] + H+ [cytosol] + Phosphate [cytosol] + Putrescine [cytosol] | several | 3.6.3.31 | BM082_RS20540 or (BM082_RS12740 and potA and BM082_RS12725 and BM082_RS12720) or (potA and BM082_RS12725 and BM082_RS12720 and BM082_RS12735) or (BM082_RS03855 and BM082_RS03860 and BM082_RS03870 and BM082_RS03865) or (BM082_RS04785 and potA and potB and potC) | -
PTRCORNt7pp: Putrescine/ornithine antiporter (periplasm) | Ornithine [cytosol] + Putrescine [periplasm] <-> Putrescine [cytosol] + Ornithine [periplasm] | several | - | potE | -
ARGORNt7pp: Arginine/ornithine antiporter (periplasm) | Ornithine [cytosol] + L-Arginine [periplasm] <-> L-Arginine [cytosol] + Ornithine [periplasm] | several | - | WP_074927131.1 | -
ARGt3pp: L-arginine transport out via proton antiport (cytoplasm to periplasm) | L-Arginine [cytosol] + H+ [periplasm] -> H+ [cytosol] + L-Arginine [periplasm] | several | - | BM082_RS17425 | -
ARGabcpp: L-arginine transport via ABC system (periplasm) | ATP [cytosol] + H2O [cytosol] + L-Arginine [periplasm] -> ADP [cytosol] + L-Arginine [cytosol] + H+ [cytosol] + Phosphate [cytosol] | several | 3.6.3.21 | (BM082_RS08345 and BM082_RS08350 and BM082_RS08355 and BM082_RS08360) or (BM082_RS17800 and BM082_RS17805 and BM082_RS17795 and BM082_RS17790) | -
ORNabcpp: Ornithine transport via ABC system (periplasm) | ATP [cytosol] + H2O [cytosol] + Ornithine [periplasm] -> ADP [cytosol] + H+ [cytosol] + Ornithine [cytosol] + Phosphate [cytosol] | several | 3.6.3.21 | BM082_RS08345 and BM082_RS08350 and BM082_RS08355 and BM082_RS08360 | -
PTRCt2pp: Putrescine transport in via proton symport | H+ [periplasm] + Putrescine [periplasm] -> H+ [cytosol] + Putrescine [cytosol] | several | - | potE | -
PYRt4pp: Pyruvate transport via sodium symport | Sodium [periplasm] + Pyruvate [periplasm] -> Sodium [cytosol] + Pyruvate [cytosol] | several | - | BM082_RS18070 | -
RIBabcpp: D-ribose transport via ABC system (periplasm) | ATP [cytosol] + H2O [cytosol] + D-Ribose [periplasm] -> ADP [cytosol] + H+ [cytosol] + Phosphate [cytosol] + D-Ribose [cytosol] | several | 3.6.3.17 | rbsD and rbsA and rbsC and rbsB | -
SALCHS4abcpp: Salmochelin S4 transport via ABC system periplasm | ATP [cytosol] + H2O [cytosol] + Salmochelin-S4 [cytosol] -> ADP [cytosol] + H+ [cytosol] + Phosphate [cytosol] + Salmochelin-S4 [periplasm] | several | - | BM082_RS00310 | -
SERt2rpp: L-serine reversible transport via proton symport (periplasm) | H+ [periplasm] + L-Serine [periplasm] <-> H+ [cytosol] + L-Serine [cytosol] | several | - | BM082_RS22525 | -
SERt4pp: L-serine via sodium symport (periplasm) | Sodium [periplasm] + L-Serine [periplasm] -> Sodium [cytosol] + L-Serine [cytosol] | several | - | sstT | -
SULFACabcpp: Sulfoacetate transport via ABC system (periplasm) | ATP [cytosol] + H2O [cytosol] + Sulfoacetate [periplasm] -> ADP [cytosol] + H+ [cytosol] + Phosphate [cytosol] + Sulfoacetate [cytosol] | several | - | - | -
TARTt2_3pp: D-tartrate transport via proton symport (3 H) (periplasm) | 3 H+ [periplasm] + D-tartrate [periplasm] -> 3 H+ [cytosol] + D-tartrate [cytosol] | several | - | BM082_RS00175 | -
TAURabcpp: Taurine transport via ABC system (periplasm) | ATP [cytosol] + H2O [cytosol] + Taurine [periplasm] -> ADP [cytosol] + H+ [cytosol] + Phosphate [cytosol] + Taurine [cytosol] | several | 3.6.3.36 | - | -
THMabcpp: Thiamine transport via ABC system (periplasm) | ATP [cytosol] + H2O [cytosol] + Thiamin [periplasm] -> ADP [cytosol] + H+ [cytosol] + Phosphate [cytosol] + Thiamin [cytosol] | several | - | thiQ and thiP and WP_017017734.1 | -
TREptspp: Trehalose transport via PEP:Pyr PTS (periplasm) | Phosphoenolpyruvate [cytosol] + Trehalose [periplasm] -> Pyruvate [cytosol] + Alpha,alpha'-Trehalose 6-phosphate [cytosol] | several | 2.7.1.69 | - | -
TYRt2rpp: L-tyrosine reversible transport via proton symport (periplasm) | H+ [periplasm] + L-Tyrosine [periplasm] <-> H+ [cytosol] + L-Tyrosine [cytosol] | several | - | BM082_RS06710 | -
VALabcpp: L-valine transport via ABC system (periplasm) | ATP [cytosol] + H2O [cytosol] + L-Valine [periplasm] -> ADP [cytosol] + H+ [cytosol] + Phosphate [cytosol] + L-Valine [cytosol] | several | - | BM082_RS17800 and BM082_RS17805 and BM082_RS17795 and BM082_RS17790 | -
VALt2rpp: L-valine reversible transport via proton symport (periplasm) | H+ [periplasm] + L-Valine [periplasm] <-> H+ [cytosol] + L-Valine [cytosol] | several | - | brnQ | -
XANt2pp: Xanthine transport in via proton symport (periplasm) | H+ [periplasm] + Xanthine [periplasm] -> H+ [cytosol] + Xanthine [cytosol] | several | - | BM082_RS06645 | -
XYLt2pp: D-xylose transport in via proton symport (periplasm) | H+ [periplasm] + D-Xylose [periplasm] -> H+ [cytosol] + D-Xylose [cytosol] | several | - | - | -
XYLUt2pp: L-xylulose transport in via proton symport (periplasm) | H+ [periplasm] + L-Xylulose [periplasm] -> H+ [cytosol] + L-Xylulose [cytosol] | several | - | (BM082_RS00740 and BM082_RS19805 and BM082_RS00730) or (BM082_RS00740 and BM082_RS00730 and BM082_RS20025) or (BM082_RS04010 and BM082_RS19805 and BM082_RS00730) | -
ASO4rt2rpp: Arsenate reversible transport via symport (periplasm) | H+ [periplasm] + Arsenate [periplasm] <-> Arsenate [cytosol] + H+ [cytosol] | several | - | - | -
ASO4t4pp: Arsenate transporter via sodium antiport (periplasm) | Arsenate [cytosol] + Sodium [periplasm] -> Sodium [cytosol] + Arsenate [periplasm] | several | - | arsB | -
CYSabc2pp: L-cysteine export via ABC system (cytoplasm to periplasm) | ATP [cytosol] + L-Cysteine [cytosol] + H2O [cytosol] -> ADP [cytosol] + H+ [cytosol] + Phosphate [cytosol] + L-Cysteine [periplasm] | several | 3.6.3.21 | cydD and cydC | -
CYSabcpp: L-cysteine uptake via ABC system (periplasm) | ATP [cytosol] + H2O [cytosol] + L-Cysteine [periplasm] -> ADP [cytosol] + L-Cysteine [cytosol] + H+ [cytosol] + Phosphate [cytosol] | several | 3.6.3.21 | BM082_RS18980 and BM082_RS18985 and BM082_RS18975 | -
CYStpp: L-cysteine export via facilitated transport | L-Cysteine [cytosol] -> L-Cysteine [periplasm] | several | - | BM082_RS03510 or BM082_RS06055 or BM082_RS09180 or BM082_RS09910 or BM082_RS22350 | -
DARBt2rpp: D-arabinose transport via proton symport (periplasm) | H+ [periplasm] + D Arabinose [periplasm] -> H+ [cytosol] + D Arabinose [cytosol] | several | - | BM082_RS15670 | -
DARBt3ipp: D-arabinose transport via proton antiport (periplasm) | H+ [periplasm] + D Arabinose [cytosol] -> H+ [cytosol] + D Arabinose [periplasm] | several | - | cra | -
FORt2pp: Formate transport via proton symport (uptake only, periplasm) | Formate [periplasm] + H+ [periplasm] -> Formate [cytosol] + H+ [cytosol] | several | - | focA | -
FORtppi: Formate transport via diffusion (cytoplasm to periplasm) | Formate [cytosol] -> Formate [periplasm] | several | - | focA | -
OXFOt4pp: Oxalate:Formate antiporter (periplasm) | Formate [cytosol] + Oxalate [periplasm] <-> Oxalate [cytosol] + Formate [periplasm] | several | - | BM082_RS22540 | -
GTHRDabc2pp: Glutathione export via ABC system (cytoplasm to periplasm) | ATP [cytosol] + Reduced glutathione [cytosol] + H2O [cytosol] -> ADP [cytosol] + H+ [cytosol] + Phosphate [cytosol] + Reduced glutathione [periplasm] | several | - | BM082_RS08240 or (cydD and cydC) | -
GTHRDabcpp: Reduced glutathione via ABC system (periplasm) | ATP [cytosol] + H2O [cytosol] + Reduced glutathione [periplasm] -> ADP [cytosol] + Reduced glutathione [cytosol] + H+ [cytosol] + Phosphate [cytosol] | several | - | BM082_RS22795 and BM082_RS12610 and BM082_RS00025 and BM082_RS12605 | -
LYSabcpp: L-lysine transport via ABC system (periplasm) | ATP [cytosol] + H2O [cytosol] + L-Lysine [periplasm] -> ADP [cytosol] + H+ [cytosol] + L-Lysine [cytosol] + Phosphate [cytosol] | several | 3.6.3.21 | BM082_RS08345 and BM082_RS08350 and BM082_RS08355 and BM082_RS08360 | -
LYSt3pp: L-lysine transport out via proton antiport (cytoplasm to periplasm) | L-Lysine [cytosol] + H+ [periplasm] -> H+ [cytosol] + L-Lysine [periplasm] | several | - | BM082_RS08125 or BM082_RS17425 | -
SPMDabcpp: Spermidine transport via ABC system (periplasm) | ATP [cytosol] + H2O [cytosol] + Spermidine [periplasm] -> ADP [cytosol] + H+ [cytosol] + Phosphate [cytosol] + Spermidine [cytosol] | several | 3.6.3.31 | (BM082_RS03855 and BM082_RS03860 and BM082_RS03870 and BM082_RS03865) or (BM082_RS04785 and potA and potB and potC) | -
SPMDt3pp: Spermidine transport out via proton antiport (periplasm) | Spermidine [cytosol] + H+ [periplasm] -> H+ [cytosol] + Spermidine [periplasm] | several | - | - | -
THRt2pp: L-threonine efflux transport via proton antiport (periplasm) | L-Threonine [cytosol] + H+ [periplasm] -> H+ [cytosol] + L-Threonine [periplasm] | several | - | BM082_RS00075 or BM082_RS00775 | -
THRt4pp: L-threonine  via sodium symport (periplasm) | Sodium [periplasm] + L-Threonine [periplasm] -> Sodium [cytosol] + L-Threonine [cytosol] | several | - | sstT | -